A KEGG organism pathway
Organism: Erwinia tasmaniensis (Prokaryotes > Bacteria > Enterobacteria > Erwinia)
Derived from the reference map by orthology, which does not show that the pathway is active here.

Reaction sequence 1
1. D-Erythrose 4-phosphate <=> 4-Phospho-D-erythronate. D-Erythrose 4-phosphate + NAD+ + H2O <=> 4-Phospho-D-erythronate + NADH + H+ (R01825, EC 1.2.1.72). Catalysed by D-erythrose 4-phosphate dehydrogenase: epd (ETA_28150).
2. 4-Phospho-D-erythronate <=> 2-Oxo-3-hydroxy-4-phosphobutanoate. 4-Phospho-D-erythronate + NAD+ <=> 2-Oxo-3-hydroxy-4-phosphobutanoate + NADH + H+ (R04210, EC 1.1.1.290). Catalysed by erythronate-4-phosphate dehydrogenase: pdxB (ETA_11670).
3. 2-Oxo-3-hydroxy-4-phosphobutanoate <=> O-Phospho-4-hydroxy-L-threonine. O-Phospho-4-hydroxy-L-threonine + 2-Oxoglutarate <=> 2-Oxo-3-hydroxy-4-phosphobutanoate + L-Glutamate (R05085, EC 2.6.1.52). Catalysed by phosphoserine aminotransferase: serC (ETA_21450).
4. O-Phospho-4-hydroxy-L-threonine => 2-Amino-3-oxo-4-phosphonooxybutyrate. O-Phospho-4-hydroxy-L-threonine + NAD+ <=> 2-Amino-3-oxo-4-phosphonooxybutyrate + NADH + H+ (R05681, EC 1.1.1.262). Catalysed by 4-hydroxythreonine-4-phosphate dehydrogenase: pdxA (ETA_07250).
5. 2-Amino-3-oxo-4-phosphonooxybutyrate => 3-Amino-2-oxopropyl phosphate. 2-Amino-3-oxo-4-phosphonooxybutyrate <=> 3-Amino-2-oxopropyl phosphate + CO2 (R07406, EC 1.1.1.262). Catalysed by 4-hydroxythreonine-4-phosphate dehydrogenase: pdxA.
6. 3-Amino-2-oxopropyl phosphate => Pyridoxine phosphate. 3-Amino-2-oxopropyl phosphate + 1-Deoxy-D-xylulose 5-phosphate <=> Pyridoxine phosphate + Orthophosphate + 2 H2O (R05838, EC 2.6.99.2). Catalysed by pyridoxine 5-phosphate synthase: pdxJ (ETA_09950).
7. Pyridoxine phosphate => Pyridoxal phosphate. Pyridoxine phosphate + Oxygen <=> Hydrogen peroxide + Pyridoxal phosphate (R00278, EC 1.4.3.5). Catalysed by pyridoxamine 5'-phosphate oxidase: pdxH (ETA_17880).

Further reactions
- O-Phospho-4-hydroxy-L-threonine => 4-Hydroxy-L-threonine. O-Phospho-4-hydroxy-L-threonine + H2O <=> 4-Hydroxy-L-threonine + Orthophosphate (R05086, EC 4.2.3.1). Catalysed by threonine synthase: thrC (ETA_07000).
- Pyridoxal => Pyridoxal phosphate. ATP + Pyridoxal <=> ADP + Pyridoxal phosphate (R00174, EC 2.7.1.35). Catalysed by pyridoxine kinase: pdxY (ETA_17860).
- Pyridoxal phosphate => Pyridoxal. Pyridoxal phosphate + H2O <=> Pyridoxal + Orthophosphate (R00173, EC 3.1.3.74). Catalysed by pyridoxal phosphatase: ETA_22710; sugar-phosphatase / pyridoxal phosphatase: yigL (ETA_02260).
- Pyridoxine <=> Pyridoxal. Pyridoxine + Oxygen <=> Pyridoxal + Hydrogen peroxide (R01711, EC 1.4.3.5). Catalysed by pyridoxamine 5'-phosphate oxidase: pdxH.
- Pyridoxine => Pyridoxine phosphate. ATP + Pyridoxine <=> ADP + Pyridoxine phosphate (R01909, EC 2.7.1.35). Catalysed by pyridoxine kinase: pdxY.
- Pyridoxine phosphate => Pyridoxine. Pyridoxine + Orthophosphate <=> Pyridoxine phosphate + H2O (R01911, EC 3.1.3.74). Catalysed by sugar-phosphatase / pyridoxal phosphatase: yigL.
- Pyridoxamine phosphate => Pyridoxal phosphate. Pyridoxamine phosphate + H2O + Oxygen <=> Pyridoxal phosphate + Ammonia + Hydrogen peroxide (R00277, EC 1.4.3.5). Catalysed by pyridoxamine 5'-phosphate oxidase: pdxH.
- Pyridoxamine <=> Pyridoxal. Pyridoxamine + H2O + Oxygen <=> Pyridoxal + Ammonia + Hydrogen peroxide (R01710, EC 1.4.3.5). Catalysed by pyridoxamine 5'-phosphate oxidase: pdxH.
- Pyridoxamine => Pyridoxamine phosphate. ATP + Pyridoxamine <=> ADP + Pyridoxamine phosphate (R02493, EC 2.7.1.35). Catalysed by pyridoxine kinase: pdxY.

Name of this pathway: Vitamin B6 metabolism - Erwinia tasmaniensis
KEGG pathway eta00750
Class: Metabolism > Metabolism of cofactors and vitamins

Modules complete in this genome
- Pyridoxal phosphate biosynthesis, erythrose-4P => pyridoxal-P (M00124)
